Organism: Corynebacterium resistens DSM 45100. Proteins placed by automatic annotation (unreviewed entries).

Member: aconitate hydratase (EC 4.2.1.3); 2-methylisocitrate dehydratase (EC 4.2.1.99). Genes: acn (CRES_1051, F8E2J4)
  citrate = D-threo-isocitrate [RHEA:10336]
  (2S,3R)-3-hydroxybutane-1,2,3-tricarboxylate = 2-methyl-cis-aconitate + H2O [RHEA:17941]
Member: 2-methylisocitrate dehydratase (EC 4.2.1.99). Genes: leuC (CRES_1315, F8DYK6)
  (2S,3R)-3-hydroxybutane-1,2,3-tricarboxylate = 2-methyl-cis-aconitate + H2O [RHEA:17941]

Pathway: propanoate degradation (organic acid metabolism) in Corynebacterium resistens DSM 45100.
